Glycine, serine and threonine metabolism in unclassified Lachnoclostridium (metagenomic species pangenome msp_0559)
Subsystem of Gut microbiome atlas model msp_0559, a genome-scale metabolic model of unclassified Lachnoclostridium (metagenomic species pangenome msp_0559). It holds 18 reactions.
The model file names no subsystems; reactions are grouped by the subsystem or pathway that their identifiers have in BiGG, VMH, KEGG or MetaCyc, so a group may be only a fragment of its pathway.

reaction | equation | compartment | EC | gene rule | PMID
ATP:L-aspartate 4-phosphotransferase | ATP + L-Aspartate + H+ <-> ADP + 4-Phospho-L-aspartate | cytosol | 2.7.2.4 | - | -
L-Aspartate-4-semialdehyde:NADP+ oxidoreductase (phosphorylating) | NADP + Phosphate + L-Aspartate4-semialdehyde <-> NADPH + 4-Phospho-L-aspartate | cytosol | 1.2.1.11 | - | -
L-O-Phosphoserine phosphohydrolase | H2O + phosphoserine -> Phosphate + L-Serine + H+ | cytosol | 3.1.3.3 | - | -
L-serine ammonia-lyase | L-Serine -> NH3 + Pyruvate | cytosol | 4.2.1.13, 4.3.1.15, 4.3.1.17, 4.3.1.19 | - | -
5,10-Methylenetetrahydrofolate:glycine hydroxymethyltransferase | H2O + Glycine + 5-10-Methylenetetrahydrofolate <-> L-Serine + Tetrahydrofolate | cytosol | 2.1.2.1 | - | -
L-Serine hydro-lyase (adding indoleglycerol-phosphate) | L-Serine + Indoleglycerol phosphate -> H2O + L-Tryptophan + Glyceraldehyde3-phosphate | cytosol | 4.2.1.20 | - | -
Sarcosine:oxygen oxidoreductase (demethylating) | H2O + O2 + Sarcosine -> H2O2 + Glycine + Formaldehyde | cytosol | 1.5.3.1 | - | -
Glycine:2-oxoglutarate aminotransferase | 2-Oxoglutarate + Glycine <-> L-Glutamate + Glyoxalate | cytosol | 2.6.1.4 | - | -
3-Phosphoserine:2-oxoglutarate aminotransferase | 2-Oxoglutarate + phosphoserine <-> L-Glutamate + 3-Phosphonooxypyruvate | cytosol | 2.6.1.52 | - | -
L-2,4-diaminobutyrate:2-oxoglutarate 4-aminotransferase | L-Glutamate + L-Aspartate4-semialdehyde <-> 2-Oxoglutarate + L-2,4-Diaminobutyrate | cytosol | 2.6.1.76 | - | -
L-2,4-diaminobutanoate carboxy-lyase | H+ + L-2,4-Diaminobutyrate -> CO2 + 1,3-Propanediamine | cytosol | 4.1.1.86 | - | -
3-Phospho-D-glycerate:NAD+ 2-oxidoreductase | NADH + H+ + 3-Phosphonooxypyruvate -> NAD + 3-Phosphoglycerate | cytosol | 1.1.1.95 | - | -
L-Threonine acetaldehyde-lyase | Glycine + Acetaldehyde -> L-Threonine | cytosol | 4.1.2.5 | - | -
L-threonine ammonia-lyase | L-Threonine -> NH3 + 2-Oxobutyrate | cytosol | 4.3.1.19 | - | -
L-Cystathionine Lysteine-lyase (deaminating) | H2O + Cystathionine <-> NH3 + L-Cysteine + 2-Oxobutyrate | cytosol | 4.4.1.1 | - | -
ATP:L-homoserine O-phosphotransferase | ATP + L-Homoserine -> ADP + O-Phospho-L-homoserine | cytosol | 2.7.1.39 | - | -
O-Phospho-L-homoserine phospho-lyase (adding water) | H2O + O-Phospho-L-homoserine -> Phosphate + H+ + L-Threonine | cytosol | 4.2.3.1, 4.2.99.2 | - | -
L-Allothreonine acetaldehyde-lyase | L-Allothreonine -> Glycine + Acetaldehyde | cytosol | 4.1.2.5 | - | -